PLEK: predicted functional interactions
Reactome functional interaction network. Organism: Homo sapiens.

PLEK has a predicted functional interaction (classifier score) with ACTN1 (0.91), BTK (0.94), C3AR1 (0.91), CD300A (0.89), CORO1A (0.93), CSF1R (0.90), DOCK2 (0.93), FCER1G (0.94), FERMT3 (0.93), FGD2 (0.90), FPR3 (0.90), HCK (0.90), ITGAM (0.89), ITGB2 (0.93), ITK (0.91), LCP1 (0.89), LCP2 (0.92), NCKAP1L (0.92), PTPRC (0.91), SLA2 (0.88), TYROBP (0.93), WAS (0.93).